A KEGG organism pathway
Organism: Phalaenopsis equestris (Eukaryotes > Plants > Monocots > Orchid family)
Derived from the reference map by orthology, which does not show that the pathway is active here.

[Genes]
* 110029706: LOW QUALITY PROTEIN: long chain base biosynthesis protein 2d-like [K00654; EC 2.3.1.50]
* 110031232: long chain base biosynthesis protein 1b [K00654; EC 2.3.1.50]
* 110027164: 3-dehydrosphinganine reductase TSC10A-like [K04708; EC 1.1.1.102]
* 110030403: 3-dehydrosphinganine reductase TSC10A-like [K04708; EC 1.1.1.102]
* 110021586: non-lysosomal glucosylceramidase-like [K17108; EC 3.2.1.45]
* 110027580: LOW QUALITY PROTEIN: non-lysosomal glucosylceramidase-like [K17108; EC 3.2.1.45]
* 110027703: non-lysosomal glucosylceramidase [K17108; EC 3.2.1.45]
* 110026160: serine/threonine-protein phosphatase PP2A catalytic subunit isoform X1 [K04382; EC 3.1.3.16]
* 110027805: serine/threonine-protein phosphatase PP2A-1 catalytic subunit-like [K04382; EC 3.1.3.16]
* 110027820: serine/threonine-protein phosphatase PP2A-1 catalytic subunit-like [K04382; EC 3.1.3.16]
* 110028836: serine/threonine-protein phosphatase PP2A-2 catalytic subunit [K04382; EC 3.1.3.16]
* 110032738: serine/threonine-protein phosphatase PP2A-1 catalytic subunit [K04382; EC 3.1.3.16]
* 110038493: serine/threonine-protein phosphatase 2A 65 kDa regulatory subunit A beta isoform [K03456]
* 110025664: serine/threonine protein phosphatase 2A 55 kDa regulatory subunit B beta isoform-like isoform X1 [K04354]
* 110030890: serine/threonine protein phosphatase 2A 55 kDa regulatory subunit B beta isoform-like isoform X1 [K04354]
* 110039087: serine/threonine protein phosphatase 2A 55 kDa regulatory subunit B beta isoform-like isoform X1 [K04354]
* 110023751: serine/threonine protein phosphatase 2A regulatory subunit B''beta-like isoform X1 [K11583]
* 110030494: probable serine/threonine protein phosphatase 2A regulatory subunit B''delta [K11583]
* 110031190: probable serine/threonine-protein phosphatase 2A regulatory subunit B'' subunit TON2 [K11583]
* 110026246: serine/threonine protein phosphatase 2A 59 kDa regulatory subunit B' gamma isoform-like [K11584]
* 110031296: serine/threonine protein phosphatase 2A 57 kDa regulatory subunit B' beta isoform-like [K11584]
* 110036016: serine/threonine protein phosphatase 2A 59 kDa regulatory subunit B' gamma isoform-like [K11584]
* 110037050: serine/threonine protein phosphatase 2A 57 kDa regulatory subunit B' kappa isoform [K11584]

The pathway described above: Cornified envelope formation - Phalaenopsis equestris
KEGG pathway peq04382
Class: Organismal Systems > Development and regeneration
